L-homocysteine biosynthesis in Bradyrhizobium frederickii

Class: Amino-acid biosynthesis. Proteins placed by automatic annotation (unreviewed entries).

Sub-pathway: L-homocysteine from S-adenosyl-L-homocysteine
Step 1 of 1: adenosylhomocysteinase (EC 3.13.2.1). Genes: ahcY (E4K66_29720, A0A4Y9KY02)
  S-adenosyl-L-homocysteine + H2O = L-homocysteine + adenosine [RHEA:21708]
